Organism: Mus musculus (translated from human by orthology)

Regulation collected from pathway and interaction resources:
Signalling regulators without a cited paper, each activates [this gene product]: Camk2a, Oxtr, Prkaca [KEGG]; Cnr1 [Wang]
Signalling regulators without a cited paper, each inhibits [this gene product]: Ppp1ca [KEGG]; Stx1a [Wang]
Binding partners, no direction known: Rasgrf1 [KEGG, Wang]; Rasgrp1 [KEGG, Wang]; Rasgrp2 [KEGG, Wang]

Target: Cacng3
Identifier: Q9JJV5
Protein name: Voltage-dependent calcium channel gamma-3 subunit